LPS core biosynthesis in Helicobacter pylori 26695

Class: Bacterial outer membrane biogenesis. Proteins placed by automatic annotation (unreviewed entries).

Member: lipid IVA 3-deoxy-D-manno-octulosonic acid transferase (EC 2.4.99.12). Genes: HP_0957 (O25611)
  lipid IVA (E. coli) + CMP-3-deoxy-beta-D-manno-octulosonate = alpha-Kdo-(2->6)-lipid IVA (E. coli) + CMP + H(+) [RHEA:28066]
